Tetrahydrofolate biosynthesis in Vibrio navarrensis

Class: Cofactor biosynthesis. Proteins placed by automatic annotation (unreviewed entries).

Sub-pathway: 2-amino-4-hydroxy-6-hydroxymethyl-7,8-dihydropteridine diphosphate from 7,8-dihydroneopterin triphosphate
Step 3 of 4: dihydroneopterin aldolase (EC 4.1.2.25); 7,8-dihydroneopterin epimerase (EC 5.1.99.8). Genes: folB (EA26_02980, A0A099LQC4)
  7,8-dihydroneopterin = 6-hydroxymethyl-7,8-dihydropterin + glycolaldehyde [RHEA:10540]
  7,8-dihydroneopterin = 7,8-dihydromonapterin [RHEA:45328]

Sub-pathway: 7,8-dihydrofolate from 2-amino-4-hydroxy-6-hydroxymethyl-7,8-dihydropteridine diphosphate and 4-aminobenzoate
Step 1 of 2: dihydropteroate synthase (EC 2.5.1.15). Genes: folP (EA26_17945, A0A099LN50)
  (7,8-dihydropterin-6-yl)methyl diphosphate + 4-aminobenzoate = 7,8-dihydropteroate + diphosphate [RHEA:19949]
Step 2 of 2: tetrahydrofolate synthase (EC 6.3.2.17); dihydrofolate synthase (EC 6.3.2.12). Genes: EA26_16765 (A0A099MLC4)
  (6S)-5,6,7,8-tetrahydrofolyl-(gamma-L-Glu)(n) + L-glutamate + ATP = (6S)-5,6,7,8-tetrahydrofolyl-(gamma-L-Glu)(n+1) + ADP + phosphate + H(+) [RHEA:10580]
  7,8-dihydropteroate + L-glutamate + ATP = 7,8-dihydrofolate + ADP + phosphate + H(+) [RHEA:23584]
  10-formyltetrahydrofolyl-(gamma-L-Glu)(n) + L-glutamate + ATP = 10-formyltetrahydrofolyl-(gamma-L-Glu)(n+1) + ADP + phosphate + H(+) [RHEA:51904]
  (6R)-5,10-methylenetetrahydrofolyl-(gamma-L-Glu)(n) + L-glutamate + ATP = (6R)-5,10-methylenetetrahydrofolyl-(gamma-L-Glu)(n+1) + ADP + phosphate + H(+) [RHEA:51912]

Sub-pathway: 5,6,7,8-tetrahydrofolate from 7,8-dihydrofolate
Step 1 of 1: dihydrofolate reductase (EC 1.5.1.3). Genes: EA26_02625 (A0A099LSI8)
  (6S)-5,6,7,8-tetrahydrofolate + NADP(+) = 7,8-dihydrofolate + NADPH + H(+) [RHEA:15009]

Not placed at a step:
Other members. Genes: EA26_18215 (A0A099LP75), EA26_02985 (A0A099LS56)
